Hexose metabolism in Labilibaculum antarcticum

Class: Carbohydrate metabolism. Proteins placed by automatic annotation (unreviewed entries).

Member: aldose 1-epimerase (EC 5.1.3.3). Genes: ALGA_0547 (A0A1Y1CF62), ALGA_0710 (A0A1Y1CFG9), ALGA_1950 (A0A1Y1CIU5)
  alpha-D-glucose = beta-D-glucose [RHEA:10264]
